NTSR1
Organism: Macaca mulatta

Ligands in cell-cell communication lists:
- NTS: listed by ConnectomeDB2025; inferred from the human pair; PMID 10930533, 11559354, 11801734, 11811984, 1331689, 16087676, 1694443